One subsystem of Path2Models BMID000000141028, a genome-scale metabolic model of Arthroderma benhamiae (strain ATCC MYA-4681 / CBS 112371): 2 reactions and 2 genes.
The model assigns no subsystems; reactions are grouped by the KEGG pathway of their KEGG reaction, so a group may be only a fragment of its pathway. Arrows are two-way because the pipeline did not curate directions.

1. (S)-3-hydroxyacyl-CoA:NAD+ oxidoreductase, EC 1.1.1.157, 1.1.1.35
   H(+) + NADH(2-) + 3-oxoadipyl-CoA(5-) <=> 3-hydroxyadipyl-CoA + NAD(+)  (intracellular)
   Genes: ARB_03702
   KEGG R06941

2. (3S)-3-hydroxyacyl-CoA hydro-lyase, EC 4.2.1.17
   H2O + 2,3-didehydroadipoyl-CoA <=> 3-hydroxyadipyl-CoA  (intracellular)
   Genes: ARB_06519
   KEGG R06942

Genes: ARB_03702, ARB_06519

Subsystem: Caprolactam degradation